Triacylglyceride synthesis
Organism: Gallus gallus. WikiPathways WP325.
This pathway was inferred from Homo sapiens pathway WP325.gpml (WP325_r129570) with a 88.0% conversion rate.
Classified as: triacylglycerol biosynthetic pathway

Triacylglyceride (or triglyceride) is a major component of skin oils, animal and vegetable fats, and supports the transfer of adipose and glucose between the liver and circulatory system. Triacylglyceride is synthesized from glycerol and three fatty acids. The terminal step of synthesis is performed by Diglyceride acyltransferase (DGAT).

How the pathway is wired (the order is not curated; it follows the arrows of the diagram):
1. [Fatty acid synthesis] leads to Fatty acyl CoA (dashed line)
2. Fatty acyl CoA is converted to Acyl dihydroxyacetone phosphate (catalysed by (PDCD2, AGPS))
3. Acyl dihydroxyacetone phosphate is converted to Lysophosphatidic acid (catalysed by AYR1)
4. Lysophosphatidic acid is converted to Phosphatidic acid (catalysed by (AGPAT1, AGPAT2, AGPAT5, AGPAT3, AGPAT4))
5. Phosphatidic acid is converted to Diacylglycerol (catalysed by (PLPP3, PLPP1, PLPP2))
6. Diacylglycerol is converted to Triacylglycerol (catalysed by (DGAT2, DGAT1))
7. Triacylglycerol is converted to Monoacylglycerol (catalysed by (LIPF, LPL, PNPLA2, LIPC, LIPE); dashed line)
8. Monoacylglycerol is converted to Diacylglycerol (catalysed by (MOGAT1, MOGAT2, MOGAT3))
9. Fatty acyl CoA is converted to Lysophosphatidic acid (catalysed by GPAM)
10. Fatty acyl CoA is converted to Triacylglycerol (catalysed by (DGAT2, DGAT1))
11. Dihydroxyacetone phosphate is converted to Acyl dihydroxyacetone phosphate (catalysed by (PDCD2, AGPS))
12. Dihydroxyacetone phosphate is converted to Glycerol-3-phosphate (catalysed by GPD1)
13. Glycerol-3-phosphate is converted to Lysophosphatidic acid
14. Glycerol is converted to Glycerol-3-phosphate (catalysed by (GK, GK2))

Members (22): PLPP3, GPD1, DGAT2, LIPF, AGPAT1, PLPP1, MOGAT1, PDCD2, GK, PLPP2, AGPAT2, LPL, GPAM, MOGAT2, PNPLA2, AGPS, AGPAT5, GK2, LIPC, AGPAT3, LIPE, AGPAT4

Compounds: Diacylglycerol (KEGG Compound C00165), Acyl dihydroxyacetone phosphate (KEGG Compound C03372), Fatty acyl CoA (CHEBI:37554), Glycerol (CAS 56-81-5), Triacylglycerol (KEGG Compound C00422), Monoacylglycerol (KEGG Compound C01885), Phosphatidic acid (PubChem-compound 5460104), Dihydroxyacetone phosphate (CAS 57-04-5), Lysophosphatidic acid (PubChem-compound 5497152), Dihydroxyacetone phosphate (HMDB0001473), Glycerol-3-phosphate (KEGG Compound C00093)

Linked pathways: Fatty acid synthesis
Diagram labels: Only 1 of these enzymes is needed; Degradation path